MapMan bin: Amino acid metabolism > degradation > branched-chain amino acid > branched-chain alpha-keto acid dehydrogenase complex > E1 2-oxoisovalerate dehydrogenase subcomplex > subunit beta
Species: Medicago truncatula
Database: MapMan bin assignment (PLAZA 5.0)
Identifier: 4.2.7.2.1.2
Parent bin: Amino acid metabolism > degradation > branched-chain amino acid > branched-chain alpha-keto acid dehydrogenase complex > E1 2-oxoisovalerate dehydrogenase subcomplex

Genes assigned to this bin (1):
- Medtr4g021470
